One subsystem of Gut microbiome atlas model msp_1020, a genome-scale metabolic model of unclassified Lachnospiraceae (metagenomic species pangenome msp_1020): 3 reactions.
The model file names no subsystems; reactions are grouped by the subsystem or pathway that their identifiers have in BiGG, VMH, KEGG or MetaCyc, so a group may be only a fragment of its pathway.

- Acyl-CoA + 1-Alkyl-sn-glycero-3-phosphate → CoA + 2-Acyl-1-alkyl-sn-glycero-3-phosphate in the cytosol. Acetyl-CoA:1-alkyl-sn-glycero-3-phosphate 2-O-acetyltransferase (EC 2.3.1.51), no gene assigned.
- H2O + Plasmenylethanolamine → Carboxylic acid + H+ + 1-Alkenylglycerophosphoethanolamine in the cytosol. Plasmenylethanolamine 2-acylhydrolase (EC 3.1.1.4), no gene assigned.
- H2O + 1-Radyl-2-acyl-sn-glycero-3-phosphocholine → Carboxylic acid + H+ + 1-Alkyl-sn-glycero-3-phosphocholine in the cytosol. Plasmanylcholine 2-acylhydrolase (EC 3.1.1.4), no gene assigned.

Subsystem: Ether lipid metabolism